Organism: Pseudomonas orientalis. Proteins placed by automatic annotation (unreviewed entries).

Sub-pathway: L-cysteine from L-serine
Step 2 of 2: cysteine synthase (EC 2.5.1.47). Genes: SAMN04490197_5422 (A0A0R3A6U4), SAMN04490197_2028 (A0A1H2F2M5)
  O-acetyl-L-serine + hydrogen sulfide = L-cysteine + acetate [RHEA:14829]

Pathway: L-cysteine biosynthesis (amino-acid biosynthesis) in Pseudomonas orientalis.
